7,8-dihydroneopterin triphosphate biosynthesis in Arachis hypogaea

Class: Cofactor biosynthesis. Proteins placed by automatic annotation (unreviewed entries).

Sub-pathway: 7,8-dihydroneopterin triphosphate from GTP
Step 1 of 1: GTP cyclohydrolase I (EC 3.5.4.16). Genes: Ahy_B09g095640 (A0A444XFV0), Ahy_A09g045781 (A0A445BN60)
  GTP + H2O = 7,8-dihydroneopterin 3'-triphosphate + formate + H(+) [RHEA:17473]

Not placed at a step:
Other members. Genes: Ahy_B09g095640 (A0A444XFE4), Ahy_B02g060241 (A0A445AI20), Ahy_B02g060242 (A0A445AI77)
